Pyrimidine synthesis in Clostridiales incertae sedis nov ERR2221176
Subsystem of AGORA2 Clostridiales incertae sedis nov ERR2221176, a genome-scale metabolic model of Clostridiales incertae sedis nov ERR2221176, version 2.01. It holds 18 reactions and 13 genes.

1. Carbamoyl-Phosphate Synthase (Glutamine-Hydrolysing), EC 6.3.5.5
   2 ATP + L-glutamine + H2O + Bicarbonate => 2 ADP + Carbamoyl phosphate + L-glutamate + 2 H+ + phosphate  (cytosol)
   Genes: Clostridiales_incertae_sedis_nov_ERR2221176.RAST.CDS.1990 and Clostridiales_incertae_sedis_nov_ERR2221176.RAST.CDS.1991

2. aspartate carbamoyltransferase, EC 2.1.3.2
   L-aspartate + Carbamoyl phosphate => N-Carbamoyl-L-aspartate + H+ + phosphate  (cytosol)
   Genes: Clostridiales_incertae_sedis_nov_ERR2221176.RAST.CDS.1981 or (Clostridiales_incertae_sedis_nov_ERR2221176.RAST.CDS.459 or Clostridiales_incertae_sedis_nov_ERR2221176.RAST.CDS.1980)

3. Dihydroorotase, EC 3.5.2.3
   (S)-dihydroorotate + H2O <=> N-Carbamoyl-L-aspartate + H+  (cytosol)
   Genes: Clostridiales_incertae_sedis_nov_ERR2221176.RAST.CDS.654 or Clostridiales_incertae_sedis_nov_ERR2221176.RAST.CDS.2314

4. CTP Synthase (Glutamine), EC 6.3.4.2
   ATP + L-glutamine + H2O + UTP => ADP + CTP + L-glutamate + 2 H+ + phosphate  (cytosol)
   Genes: Clostridiales_incertae_sedis_nov_ERR2221176.RAST.CDS.2594

5. dihydoorotic acid dehydrogenase NAD
   (S)-dihydroorotate + NAD+ <=> H+ + NADH + Orotate  (cytosol)
   Genes: Clostridiales_incertae_sedis_nov_ERR2221176.RAST.CDS.1985 or Clostridiales_incertae_sedis_nov_ERR2221176.RAST.CDS.1984

6. Orotidine-5-phosphate pyrophosphate phosphoribosyltransferase, EC 2.4.2.10
   Orotate + 5-Phospho-alpha-D-ribose 1-diphosphate => Orotidine 5-phosphate + Diphosphate  (cytosol)
   Genes: Clostridiales_incertae_sedis_nov_ERR2221176.RAST.CDS.2067

7. Orotidine-5-Phosphate Decarboxylase, EC 4.1.1.23
   H+ + Orotidine 5-phosphate => CO2 + UMP  (cytosol)
   Genes: Clostridiales_incertae_sedis_nov_ERR2221176.RAST.CDS.1982

8. cytidine kinase (dCTP:Cytidine), EC 2.7.1.48
   Cytidine + dCTP => CMP + dCDP + H+  (cytosol)
   Genes: Clostridiales_incertae_sedis_nov_ERR2221176.RAST.CDS.1377

9. cytidine kinase (dUTP:Cytidine), EC 2.7.1.48
   Cytidine + dUTP => CMP + dUDP + H+  (cytosol)
   Genes: Clostridiales_incertae_sedis_nov_ERR2221176.RAST.CDS.1377

10. cytidine kinase (dATP:Cytidine), EC 2.7.1.48
   Cytidine + dATP => CMP + dADP + H+  (cytosol)
   Genes: Clostridiales_incertae_sedis_nov_ERR2221176.RAST.CDS.1377

11. cytidine kinase (dGTP:Cytidine), EC 2.7.1.48
   Cytidine + dGTP => CMP + dGDP + H+  (cytosol)
   Genes: Clostridiales_incertae_sedis_nov_ERR2221176.RAST.CDS.1377

12. cytidine kinase (dTTP:Cytidine), EC 2.7.1.48
   Cytidine + dTTP => CMP + dTDP + H+  (cytosol)
   Genes: Clostridiales_incertae_sedis_nov_ERR2221176.RAST.CDS.1377

13. uridine kinase (UTP:Uridine), EC 2.7.1.48
   Uridine + UTP => H+ + UDP + UMP  (cytosol)
   Genes: Clostridiales_incertae_sedis_nov_ERR2221176.RAST.CDS.1377

14. uridine kinase (dCTP:Uridine), EC 2.7.1.48
   dCTP + Uridine => dCDP + H+ + UMP  (cytosol)
   Genes: Clostridiales_incertae_sedis_nov_ERR2221176.RAST.CDS.1377

15. uridine kinase (dUTP:Uridine), EC 2.7.1.48
   dUTP + Uridine => dUDP + H+ + UMP  (cytosol)
   Genes: Clostridiales_incertae_sedis_nov_ERR2221176.RAST.CDS.1377

16. uridine kinase (dATP:Uridine), EC 2.7.1.48
   dATP + Uridine => dADP + H+ + UMP  (cytosol)
   Genes: Clostridiales_incertae_sedis_nov_ERR2221176.RAST.CDS.1377

17. uridine kinase (dGTP:Uridine), EC 2.7.1.48
   dGTP + Uridine => dGDP + H+ + UMP  (cytosol)
   Genes: Clostridiales_incertae_sedis_nov_ERR2221176.RAST.CDS.1377

18. uridine kinase (dTTP:Uridine), EC 2.7.1.48
   dTTP + Uridine => dTDP + H+ + UMP  (cytosol)
   Genes: Clostridiales_incertae_sedis_nov_ERR2221176.RAST.CDS.1377

Genes: Clostridiales_incertae_sedis_nov_ERR2221176.RAST.CDS.1981, Clostridiales_incertae_sedis_nov_ERR2221176.RAST.CDS.459, Clostridiales_incertae_sedis_nov_ERR2221176.RAST.CDS.1980, Clostridiales_incertae_sedis_nov_ERR2221176.RAST.CDS.1990, Clostridiales_incertae_sedis_nov_ERR2221176.RAST.CDS.1991, Clostridiales_incertae_sedis_nov_ERR2221176.RAST.CDS.2594, Clostridiales_incertae_sedis_nov_ERR2221176.RAST.CDS.1985, Clostridiales_incertae_sedis_nov_ERR2221176.RAST.CDS.1984, Clostridiales_incertae_sedis_nov_ERR2221176.RAST.CDS.654, Clostridiales_incertae_sedis_nov_ERR2221176.RAST.CDS.2314, Clostridiales_incertae_sedis_nov_ERR2221176.RAST.CDS.1982, Clostridiales_incertae_sedis_nov_ERR2221176.RAST.CDS.2067, Clostridiales_incertae_sedis_nov_ERR2221176.RAST.CDS.1377